# Vesicle trafficking > endocytic trafficking > ESCRT-mediated sorting > ESCRT-III complex > component VPS2/CHMP2

Organism: Marchantia polymorpha
Source: MapMan bin assignment (MapMan store resource 538)

Genes assigned to this bin (3):
- mapoly0136s0022
- mapoly0013s0110
- mapoly0002s0091

Identifier: 22.3.1.3.3
Parent bin: Vesicle trafficking > endocytic trafficking > ESCRT-mediated sorting > ESCRT-III complex
